FAD biosynthesis in Crocodylus porosus

Class: Cofactor biosynthesis. Proteins placed by automatic annotation (unreviewed entries).

Sub-pathway: FAD from FMN
Step 1 of 1: FAD synthase (EC 2.7.7.2). Genes: FLAD1 (A0A7M4F5E8)
  FMN + ATP + H(+) = FAD + diphosphate [RHEA:17237]
